Organism: Enterococcus gallinarum. Proteins placed by automatic annotation (unreviewed entries).

Sub-pathway: carbamoyl phosphate from L-arginine
Step 1 of 2: arginine deiminase (EC 3.5.3.6). Genes: arcA_1 (NCTC12360_01418, A0A376GWQ5), arcA_2 (NCTC12360_03704, A0A376H6A5)
  L-arginine + H2O = L-citrulline + NH4(+) [RHEA:19597]

Pathway: L-arginine degradation via ADI pathway (amino-acid degradation) in Enterococcus gallinarum.
